A KEGG organism pathway
Organism: Ochrobactrum sp. MT180101 (Prokaryotes > Bacteria > Alphaproteobacteria > Ochrobactrum)
Genes are placed on KEGG's reference pathway by orthology. The organism may not use every step.

Reactions:
  Malonyl-CoA + Acyl-carrier protein => Malonyl-[acyl-carrier protein]. Malonyl-CoA + Acyl-carrier protein <=> CoA + Malonyl-[acyl-carrier protein] (R01626, EC 2.3.1.39). Catalysed by [acyl-carrier-protein] S-malonyltransferase: fabD (HGK82_02130).
  Apo-[acyl-carrier protein] => Acyl-carrier protein. CoA + Apo-[acyl-carrier protein] <=> Adenosine 3',5'-bisphosphate + Acyl-carrier protein (R01625, EC 2.7.8.7). Catalysed by holo-[acyl-carrier protein] synthase: HGK82_02965.

Other genes on the map:
  HGK82_02140: acyl carrier protein [K02078]

The pathway described above: Mycolic acid biosynthesis - Ochrobactrum sp. MT180101
KEGG pathway ocr00074
Class: Metabolism > Lipid metabolism

Mycolic acids are alpha-alkyl, beta-hydroxy long-chain fatty acids, which are essential components of the cell walls of mycobacteria and related bacteria such as Nocardia and Rhodococcus. The structures of mycolic acids are composed of a meromycolic chain and an alpha-branch. Functional groups and carbon chain lengths vary depending on the genus, species and strain levels of bacteria. Corynebacteria also synthesize mycolic acids, called corynomycolic acids, which are shorter and less modified than mycobacterial mycolic acids. In mycobacteria, the biosynthetic pathway starts with de novo synthesis and elongation of fatty acids by FAS I and FAS II, respectively. FAS II products undergo further elongation, desaturation and modification to produce meromycolic acids, while carboxylation of very-long-chain acyl-CoA further elongated by FAS I yields carboxyacyl-CoA (alpha-branch). Mycolic beta-ketoester formed by condensation of the activated meromycolic chain and the carboxylated acyl chain, upon reduction, leads to the mature mycolate, TMM (trehalose monomycolate). Mycolyltransferase (Ag85) then catalyzes the transfer of a mycolate from TMM to the cell wall arabinogalactan and to other TMMs to form mAGP and TDM (trehalose dimycolate), respectively.
